L-arginine degradation via ADI pathway in Paenirhodobacter huangdaonensis

Class: Amino-acid degradation. Proteins placed by automatic annotation (unreviewed entries).

Sub-pathway: carbamoyl phosphate from L-arginine
Step 1 of 2: arginine deiminase (EC 3.5.3.6). Genes: arcA (EOW66_16885, A0A3S3PCX1)
  L-arginine + H2O = L-citrulline + NH4(+) [RHEA:19597]
